Protoporphyrin-IX biosynthesis in Candidatus Pseudoramibacter fermentans

Class: Porphyrin-containing compound metabolism. Proteins placed by automatic annotation (unreviewed entries).

Sub-pathway: 5-aminolevulinate from L-glutamyl-tRNA(Glu)
Step 1 of 2: glutamyl-tRNA reductase (EC 1.2.1.70). Genes: hemA (FRC53_08510, A0A6L5GUB7)
  (S)-4-amino-5-oxopentanoate + tRNA(Glu) + NADP(+) = L-glutamyl-tRNA(Glu) + NADPH + H(+) [RHEA:12344]
Step 2 of 2: glutamate-1-semialdehyde 2,1-aminomutase (EC 5.4.3.8). Genes: hemL (FRC53_08485, A0A6L5GT33)
  (S)-4-amino-5-oxopentanoate = 5-aminolevulinate [RHEA:14265]

Sub-pathway: coproporphyrinogen-III from 5-aminolevulinate
Step 1 of 4: porphobilinogen synthase (EC 4.2.1.24). Genes: hemB (FRC53_08490, A0A6L5GTK5)
  2 5-aminolevulinate = porphobilinogen + 2 H2O + H(+) [RHEA:24064]
